# Multi-process regulation > SnRK1-kinase regulatory system > SnRK1-activating protein kinase (GRIK)

Organism: Chenopodium quinoa
Source: MapMan bin assignment (PLAZA 5.0)

Genes assigned to this bin (2):
- LOC110688097 (serine/threonine-protein kinase GRIK1-like)
- AUR62009881

Identifier: 27.3.2
Parent bin: Multi-process regulation > SnRK1-kinase regulatory system
